H1-4: predicted functional interactions
Reactome functional interaction network. Organism: Homo sapiens.

- H1-4 has a predicted functional interaction (classifier score) with ASXL1 (0.89), BAZ1B (0.89), BRD2 (0.89), CBX3 (0.94), CBX5 (0.91), CHD3 (0.89), CTCF (0.89), EHMT2 (0.89), H1-0 (0.95), H1-1 (0.93), H1-10 (0.89), H1-2 (0.98), H1-3 (0.98), H1-5 (0.96), H1-6 (0.92), H2BC13 (0.90), H2BC14 (0.90), H2BC15 (0.90), H2BC17 (0.90), H2BC21 (0.93), H2BC3 (0.90), H2BC9 (0.97), H3-4 (0.89), H3C1 (0.89), H4C1 (0.94), H4C7 (0.92), HIRIP3 (0.89), HMGA2 (0.91), HMGN2 (0.93), HP1BP3 (0.89), MACROH2A1 (0.93), NOC2L (0.89), PHF8 (0.89), SSRP1 (0.88), TNIP1 (0.89), ZNF354A (0.89).